# Protein processing in endoplasmic reticulum - Desulfurococcus amylolyticus 1221n
KEGG pathway dka04141
Organism: Desulfurococcus amylolyticus 1221n (Prokaryotes > Archaea > Thermoproteota > Desulfurococcus)
Genes are placed on KEGG's reference pathway by orthology. The organism may not use every step.
Class: Genetic Information Processing > Folding, sorting and degradation

Genes
- DKAM_1106: preprotein translocase SecE subunit [K07342]
- DKAM_0136: Oligosaccharyl transferase subunit, putative [K07151; EC 2.4.99.18]
- DKAM_0042: Cell division control protein 48, AAA family [K13525]
- DKAM_0840: Small heat shock protein Hsp20 [K13993]
- DKAM_1424: translation initiation factor IF-2 subunit alpha [K03237]
